D-tagatose 6-phosphate degradation in Glaesserella australis

Class: Carbohydrate metabolism. Proteins placed by automatic annotation (unreviewed entries).

Sub-pathway: D-glyceraldehyde 3-phosphate and glycerone phosphate from D-tagatose 6-phosphate
Step 2 of 2: tagatose-bisphosphate aldolase (EC 4.1.2.40). Genes: lacD (C5N92_01605, A0A328C087)
  D-tagatofuranose 1,6-bisphosphate = D-glyceraldehyde 3-phosphate + dihydroxyacetone phosphate [RHEA:22948]

Not placed at a step:
Other members. Genes: C5N92_02290 (A0A328C160)
